Organism: Oryza brachyantha
Source: MapMan bin assignment (PLAZA 5.0)

Genes assigned to this bin (6):
- OB09G14820
- OB02G17890
- OB08G30640
- LOC102709866 (aminopeptidase M1-B)
- LOC102705375 (aminopeptidase M1-D)
- LOC102708784 (leucine aminopeptidase)

MapMan bin: Protein homeostasis > proteolysis > metallopeptidase activities > aminopeptidase activities > M1-class neutral/aromatic-hydroxyl amino acid aminopeptidase
Identifier: 19.4.5.6.5
Parent bin: Protein homeostasis > proteolysis > metallopeptidase activities > aminopeptidase activities
